Vesicle trafficking > ER export trafficking
Cardamine hirsuta, MapMan bin assignment (PLAZA 5.0)

Identifier: 22.1
Parent bin: Vesicle trafficking
Child terms with annotated genes: Vesicle trafficking > ER export trafficking > Coat protein II (COPII) coatomer machinery (22); Vesicle trafficking > ER export trafficking > protein cargo receptor activities (15); Vesicle trafficking > ER export trafficking > vesicle tethering (6)

Vesicle trafficking > ER export trafficking > Coat protein II (COPII) coatomer machinery (22):
- CARHR099630
- CARHR217240
- CARHR075640
- CARHR173870
- CARHR104530
- CARHR081700
- CARHR143990
- CARHR001910
- CARHR040110
- CARHR173880
- CARHR257330
- CARHR111790
- CARHR240610
- CARHR289870
- CARHR291510
- CARHR009120
- CARHR173860
- CARHR220190
- CARHR112620
- CARHR179940
- CARHR005000
- CARHR123350

Vesicle trafficking > ER export trafficking > protein cargo receptor activities (15):
CARHR048870 CARHR062390 CARHR022250 CARHR025270 CARHR009560 CARHR054590 CARHR082390 CARHR085350 CARHR014380 CARHR098730 CARHR086760 CARHR012680 CARHR254130 CARHR152250 CARHR054650

Vesicle trafficking > ER export trafficking > vesicle tethering (6):
- CARHR041190
- CARHR074020
- CARHR079310
- CARHR211090
- CARHR268090
- CARHR271840
